# Protein biosynthesis > ribosome biogenesis > small ribosomal subunit (SSU) > SSU proteome > component RPS11

Organism: Phyllostachys edulis
Source: MapMan bin assignment (PLAZA 5.0)

Genes assigned to this bin (8):
- PH02Gene32733
- PH02Gene16605
- PH02Gene01767
- PH02Gene06640
- PH02Gene31307
- PH02Gene09655
- PH02Gene25613
- PH02Gene24461

Identifier: 17.1.3.1.12
Parent bin: Protein biosynthesis > ribosome biogenesis > small ribosomal subunit (SSU) > SSU proteome
